Clusters of the STRING functional association network
Organism: Fusicatenibacter saccharivorans

Histidine biosynthesis: hisI, hisB, hisD, hisG, hisZ, CUN84729.1, hisF_1, hisH1, hisC_1, hisK, hisF_2
Histidine biosynthesis: hisI, hisB, hisD, hisF_1, hisH1
Structural constituent of ribosome: rpmH, rpmB, rplS, rpsP, rplK, rplA, rpsL, rpsG, tuf, rpsI, rplM, rpmE, rpsT, tsf, rpsB, rplQ, rpoA, rpsD, rpsK, rpsM, rpmJ, infA, CUO34275.1, rplO, rpmD, rpsE, rplR, rplF, rpsH, rpsN1, rplE, rplX, rplN, rpsQ, rpmC, rplP, rpsC, rplV, rpsS, rplB, rplW, rplD, rplC, rpsJ, rplL, rplJ, rpmI, rplT, rplI, rpmA, rplU, rplY, rpmF, gltX, efp, rpsO, CUO92117.1, rpsR, rpsF
Aspartate family amino acid biosynthetic process, and Cysteine metabolic process: metH, metK, cysK1, mdeA_1, metF, thrA, hom_1, mtnN, mdeA_2, cysE, luxS, metE, dapB, dapA, patB_1, mccB, lysC, dapL, hom_2, metA, lysA, dapF, asd2, cysS
Sulfur amino acid metabolic process, and One-carbon metabolism: metH, metK, cysK1, mdeA_1, metF, mdeA_2, cysE, metE, patB_1, mccB, metA, cysS
Selenocompound metabolism, and One-carbon metabolism: metH, metK, metF, metE, patB_1, mccB
Structural constituent of ribosome: rpmH, rpmB, rplS, rpsP, rplK, rpsL, rpsG, rpsI, rplM, rpmE, rpsT, rpsB, rplQ, rpoA, rpsD, rpsK, rpmJ, rpsE, rpsN1, rpsJ, rplL, rpmI, rplT, rplI, rpmA, rplU, rplY, rpmF, rpsO, rpsR, rpsF
Diaminopimelate metabolic process: thrA, hom_1, dapB, dapA, lysC, dapL, hom_2, lysA, dapF, asd2
Lysine biosynthesis, and Orn/DAP/Arg decarboxylase 2, C-terminal: dapB, dapA, dapL, lysA, dapF
Threonine biosynthetic process: thrA, hom_1, lysC, hom_2, asd2
Structural constituent of ribosome: rplS, rpsP, rplK, rpsL, rpsG, rpsI, rplM, rpsB, rplQ, rpsK, rpmJ, rpsE, rpsN1, rpsJ, rplL, rpmI, rplT, rplI, rpmA, rplU, rpmF, rpsO, rpsR, rpsF
Mixed, incl. Pyruvate metabolism, and Valine, leucine and isoleucine biosynthesis: birA, ltaE, pip, cfiA, gcdB, gcdC, CUN76538.1, thrC, leuA, ilvC, ilvH_1, ilvK, dmdA_1, adhE, ilvH_2, ilvB_1, maeB, accD, accC, fabZ, accB, fabF, fabG, fabD, CUO21400.1, acpP_1, fabH, fumA, ttdA, ldhP, ppdK, CUO31277.1, aes, ilvD_1, leuB_1, CUO43392.1, porA, tipA_2, CUO46549.1, ytpA_1, pflB, calB, CUO71396.1, tdcB, acpP_2, ackA, pta, acpP_3, pckA, gltA, yccX, hacA, DmdB_1, dmdA_2, DmdB_2, pflA, prpC1, ilvB_2, ilvD_2, leuB_2
Valine, leucine and isoleucine biosynthesis, and Pyruvate metabolism: ltaE, cfiA, gcdB, thrC, leuA, ilvC, ilvH_1, ilvK, dmdA_1, adhE, ilvH_2, ilvB_1, maeB, fumA, ttdA, ldhP, ppdK, ilvD_1, leuB_1, porA, pflB, calB, tdcB, ackA, pta, pckA, gltA, yccX, hacA, DmdB_1, dmdA_2, DmdB_2, pflA, prpC1, ilvB_2, ilvD_2, leuB_2
Pyruvate metabolism, and Tricarboxylic acid cycle: cfiA, gcdB, dmdA_1, adhE, maeB, fumA, ttdA, ldhP, ppdK, leuB_1, porA, pflB, calB, ackA, pta, pckA, gltA, yccX, pflA, prpC1
Citrate cycle (TCA cycle), and Pyruvate metabolism: cfiA, gcdB, dmdA_1, maeB, fumA, ttdA, ldhP, ppdK, leuB_1, porA, pckA, gltA, prpC1
Citrate cycle (TCA cycle), and Allosteric enzyme: maeB, fumA, ttdA, ldhP, porA, prpC1
Structural constituent of ribosome: rplS, rpsP, rplK, rpsL, rpsG, rpsI, rplM, rpsB, rpsK, rpsE, rpsN1, rpsJ, rplL, rplI, rpmA, rplU, rpsO, rpsR, rpsF
Mixed, incl. Taurine and hypotaurine metabolism, and Lysine degradation: adhE, pflB, calB, ackA, pta, yccX, pflA
Small ribosomal subunit, and Structural constituent of ribosome: rpsP, rpsL, rpsG, rpsB, rpsK, rpsE, rpsN1, rpsJ, rpsO, rpsF
Valine, leucine and isoleucine biosynthesis: leuA, ilvC, ilvH_1, ilvK, ilvH_2, ilvB_1, ilvD_1, hacA, DmdB_1, dmdA_2, DmdB_2, ilvB_2, ilvD_2, leuB_2
Valine metabolic process: leuA, ilvK, ilvH_2, ilvB_1, ilvD_2
Leucine biosynthesis: hacA, DmdB_1, dmdA_2, DmdB_2, leuB_2
Mixed, incl. Fatty acid metabolism, and Fatty acid metabolism: birA, pip, gcdC, CUN76538.1, accD, accC, fabZ, accB, fabF, fabG, fabD, CUO21400.1, acpP_1, fabH, CUO31277.1, aes, CUO43392.1, tipA_2, CUO46549.1, ytpA_1, CUO71396.1, acpP_2, acpP_3
Fatty acid metabolism, and Ligase activity, forming carbon-carbon bonds: birA, pip, gcdC, CUN76538.1, accD, accC, fabZ, accB, fabF, fabG, fabD, CUO21400.1, acpP_1, fabH, tipA_2
Fatty acid metabolism: accD, accC, fabZ, accB, fabF, fabG, fabD, CUO21400.1, acpP_1, fabH
Fatty acid synthase activity: accD, fabZ, fabF, fabD, fabH
Mixed, incl. Phosphopantetheine, and Thylakoid membrane: CUO31277.1, aes, CUO43392.1, ytpA_1, acpP_2, acpP_3
HAD superfamily, and D-isomer specific 2-hydroxyacid dehydrogenase, NAD binding domain: hdl, cobC_2, CUN89967.1, gph_1, CUO10185.1, gph_2, CUO28400.1, hprA, CUO40093.1, supH, CUO58777.1, CUO71112.1, sdhA_2, sdhB, serA, serC
Mixed, incl. L-serine biosynthetic process, and Haloacid dehalogenase-like hydrolase: cobC_2, CUN89967.1, gph_1, gph_2, CUO28400.1, hprA, CUO40093.1, sdhA_2, sdhB, serA, serC
L-serine biosynthetic process, and L-serine ammonia-lyase activity: cobC_2, CUO40093.1, sdhA_2, sdhB, serA, serC
Haloacid dehalogenase-like hydrolase, and D-isomer specific 2-hydroxyacid dehydrogenase, NAD binding domain: CUN89967.1, gph_1, gph_2, CUO28400.1, hprA
Sucrose-6F-phosphate phosphohydrolase, and Haloacid dehalogenase-like hydrolase: hdl, CUO10185.1, supH, CUO58777.1, CUO71112.1
Mixed, incl. Phenazine biosynthesis, and Asp/Glu/Hydantoin racemase: aspA, gltC_2, yddE, ddc, ygeA, CUO66017.1, ansA
Mixed, incl. Pyridine nucleotide metabolic process, and Ribosome assembly: pncB2, nadE, CUN88746.1, CUN90205.1, nudF, nudC, nnr, CUO48896.1, mutX, ybeB, CUO62023.1, nadD, yhbY, CUO62201.1, CUO62313.1, rne, CUO62393.1, CUO62429.1, pepA, CUO62523.1, nadC, nadB, nadA, cobB_2
Pyridine nucleotide metabolic process, and NUDIX hydrolase, conserved site: pncB2, nadE, CUN88746.1, CUN90205.1, nudF, nudC, nnr, CUO48896.1, mutX, ybeB, CUO62023.1, nadD, nadC, nadB, nadA, cobB_2
Pyridine nucleotide metabolic process, and Deacetylase activity: pncB2, nadE, CUN88746.1, nudC, CUO48896.1, mutX, ybeB, CUO62023.1, nadD, cobB_2
Pyridine nucleotide biosynthetic process: nadE, CUO48896.1, ybeB, CUO62023.1, nadD
Mixed, incl. Peptidase M42, domain 2, and CAAX-box protein maturation: CUO62313.1, rne, CUO62393.1, CUO62429.1, pepA
Mixed, incl. Glycerophospholipid metabolism, and Queuosine biosynthesis: CUN47170.1, plsC_1, rnhA, cls_3, gpsA, plsY_1, der, CUN81092.1, rnhB, tgt, CUO27414.1, dagK, pmpR, plsC_2, ugtP, plsY_2, queA, CUO66966.1, mprF, CUO67019.1, psd, plsX, ugpQ_1, ytlR, ugpQ_2, CUO86793.1, queH, nagD, ugpQ_3
Glycerophospholipid metabolism, and Sulfatase: CUN47170.1, plsC_1, gpsA, plsY_1, der, CUN81092.1, CUO27414.1, dagK, plsC_2, ugtP, plsY_2, plsX, ugpQ_1, ytlR, ugpQ_2, CUO86793.1, nagD, ugpQ_3
